Clusters of the STRING functional association network
Organism: Haloferax mediterranei ATCC 33500

Mixed, incl. AsnC-type HTH domain, and E1-E2 ATPase: trh2, arsR, lrp, HFX_0467, HFX_RS02275, aprE, ctpA, HFX_RS04550, HFX_RS04555, HFX_RS04560, tpa04, HFX_RS04570, cbaE, hcpB, HFX_RS04595, HFX_RS04835, sub, HFX_RS04845, pepQ1, lrpA1, smtA-3, HFX_RS07170, HFX_RS07800, HFX_RS07805, cutA, copA3, lrp-3, HFX_RS14330, HFX_RS13930, lrp-4, rhaT-2, arsR-17, HFX_RS11710, HFX_RS11705, fxsA, copA5, HFX_RS11035, HFX_RS20625, lrp-6, HFX_2539, HFX_RS10475, pps2, HFX_2677, mgtC2-2
Mixed, incl. AsnC-type HTH domain, and E1-E2 ATPase: trh2, lrp, HFX_0467, HFX_RS02275, aprE, ctpA, HFX_RS04550, HFX_RS04555, HFX_RS04560, tpa04, HFX_RS04570, cbaE, hcpB, HFX_RS04595, HFX_RS04835, sub, HFX_RS04845, pepQ1, lrpA1, copA3, lrp-3, HFX_RS14330, HFX_RS13930, lrp-4, rhaT-2, copA5, lrp-6, HFX_2539, mgtC2-2
Mixed, incl. AsnC-type HTH domain, and Heavy-metal-associated domain: trh2, lrp, HFX_RS04550, HFX_RS04555, HFX_RS04560, tpa04, HFX_RS04570, cbaE, hcpB, HFX_RS04595, lrpA1, copA3, lrp-3, HFX_RS14330, HFX_RS13930, lrp-4, rhaT-2, copA5, lrp-6
AsnC-type HTH domain, and Heavy-metal-associated domain: trh2, lrp, tpa04, lrpA1, copA3, lrp-3, HFX_RS14330, HFX_RS13930, lrp-4, rhaT-2, copA5, lrp-6
Heavy-metal-associated domain: tpa04, copA3, lrp-3, HFX_RS14330, copA5
Mixed, incl. Prefoldin, and AAA domain: pfdA, HFX_RS02140, pfdB, HFX_RS13805, HFX_RS13800, cmk
Mixed, incl. Cytochrome C biogenesis protein transmembrane region , and Pyridoxamine 5-phosphate oxidase: HFX_RS04550, HFX_RS04555, HFX_RS04560, HFX_RS04570, cbaE, hcpB, HFX_RS04595
Mixed, incl. Peptidase S8, subtilisin, His-active site, and MgtC family: aprE, ctpA, HFX_RS04835, sub, HFX_RS04845, pepQ1, mgtC2-2
Mostly uncharacterized, incl. Thioredoxin-like, and AN1-like Zinc finger: smtA-3, HFX_RS07170, HFX_RS07800, HFX_RS07805, cutA, HFX_RS11710, HFX_RS11705, fxsA, HFX_RS11035, HFX_RS20625, HFX_RS10475, pps2, HFX_2677
Mixed, incl. Protein of unknown function DUF5787, and Response to metal ion: smtA-3, HFX_RS07170, HFX_RS07800, HFX_RS07805, cutA
Mixed, incl. Phosphotransferase enzyme family, and Acetyltransferase (GNAT) family: hat1, HFX_RS00950, HFX_1012, HFX_RS04940, HFX_RS11500, HFX_RS11495, HFX_RS11380, HFX_RS11375, HFX_RS11370, HFX_RS11365, HFX_RS11355, arsR-19
Mixed, incl. HTH ArsR-type DNA-binding domain, and Acetyltransferase (GNAT) family: HFX_RS11380, HFX_RS11375, HFX_RS11370, HFX_RS11365, HFX_RS11355, arsR-19
Mixed, incl. Quorum sensing, and Solute-binding protein family 5: HFX_RS00025, HFX_RS00030, tnaA, kefB, trkA, HFX_RS00260, glyS, HFX_RS00270, HFX_RS00275, HFX_RS00280, dppF1, oppD2, oppC, dppB, dppA, HFX_RS19880, HFX_RS00310, rhtB, HFX_RS00655, HFX_RS02915, dppD, oppA, dppB-2, dppC, HFX_RS02940, tnpR, arsR-9, HFX_RS05220, oppA-2, dppB3, dppC-2, dppD3, HFX_RS05250, thiJ, HFX_RS05630, recJ2, uspA-5, HFX_RS14210, HFX_RS14205, dppC-3, dppB-3, citE-2, caiB, oppA-3, bat-3, HFX_RS14170, HFX_1865, tp25, oppA-4, HFX_RS11295, dppA-2, dppB-4, dppC-4, dppD-2, HFX_RS11270, rhaT-4
Mixed, incl. Quorum sensing, and Solute-binding protein family 5: kefB, trkA, HFX_RS00260, glyS, HFX_RS00270, HFX_RS00275, HFX_RS00280, dppF1, oppD2, oppC, dppB, dppA, HFX_RS19880, HFX_RS00310, rhtB, HFX_RS00655, HFX_RS02915, dppD, oppA, dppB-2, dppC, HFX_RS02940, tnpR, oppA-2, dppB3, dppC-2, dppD3, HFX_RS05250, HFX_RS05630, recJ2, uspA-5, HFX_RS14210, HFX_RS14205, dppC-3, dppB-3, citE-2, caiB, oppA-3, bat-3, HFX_RS14170, HFX_1865, tp25, oppA-4, HFX_RS11295, dppA-2, dppB-4, dppC-4, dppD-2, HFX_RS11270, rhaT-4
Quorum sensing, and Solute-binding protein family 5: HFX_RS00275, HFX_RS00280, dppF1, oppD2, oppC, dppB, dppA, HFX_RS02915, dppD, oppA, dppB-2, dppC, HFX_RS02940, oppA-2, dppB3, dppC-2, dppD3, HFX_RS05250, uspA-5, HFX_RS14210, HFX_RS14205, dppC-3, dppB-3, citE-2, caiB, oppA-3, bat-3, HFX_RS14170, HFX_1865, oppA-4, HFX_RS11295, dppA-2, dppB-4, dppC-4, dppD-2, HFX_RS11270, rhaT-4
Quorum sensing, and Solute-binding protein family 5: HFX_RS00275, HFX_RS00280, dppF1, oppD2, oppC, dppB, dppA, dppD, oppA, dppB-2, dppC, oppA-2, dppB3, dppC-2, dppD3, HFX_RS05250, uspA-5, HFX_RS14210, HFX_RS14205, dppC-3, dppB-3, citE-2, caiB, oppA-3, bat-3, HFX_RS14170, oppA-4, dppA-2, dppB-4, dppC-4, dppD-2, HFX_RS11270
Peptide transport, and Latent infection - Other responses of Mtb to phagocytosis: HFX_RS00275, HFX_RS00280, dppF1, oppD2, oppC, dppB, dppA, dppD, oppA, dppB-2, dppC, oppA-2, dppB3, dppC-2, dppD3, HFX_RS05250, oppA-4, dppA-2, dppB-4, dppC-4, dppD-2, HFX_RS11270
Peptide transport, and N-terminal TM domain of oligopeptide transport permease C: dppD, oppA, dppB-2, dppC, oppA-2, dppB3, dppC-2, dppD3, HFX_RS05250, oppA-4, dppA-2, dppB-4, dppC-4, dppD-2, HFX_RS11270
Peptide/nickel binding protein, MppA-type, and Oligopeptide/dipeptide ABC transporter, C-terminal: dppD, oppA, dppB-2, dppC, oppA-4, dppA-2, dppB-4, dppC-4, dppD-2, HFX_RS11270
Oligopeptide/dipeptide ABC transporter, C-terminal, and Peptide/nickel binding protein, MppA-type: dppA-2, dppB-4, dppC-4, dppD-2, HFX_RS11270
Peptide/nickel binding protein, MppA-type, and ABC transporter type 1, GsiC-like, N-terminal domain: dppD, oppA, dppB-2, dppC, oppA-4
Peptide transport, and N-terminal TM domain of oligopeptide transport permease C: oppA-2, dppB3, dppC-2, dppD3, HFX_RS05250
Oligopeptide/dipeptide ABC transporter, C-terminal, and Peptide/nickel binding protein, MppA-type: dppF1, oppD2, oppC, dppB, dppA
Mixed, incl. Transporter associated domain, and Citrate lyase beta subunit-like: uspA-5, HFX_RS14210, HFX_RS14205, dppC-3, dppB-3, citE-2, caiB, oppA-3, bat-3, HFX_RS14170
Mixed, incl. Transporter associated domain, and ABC transporter type 1, GsiC-like, N-terminal domain: HFX_RS14210, HFX_RS14205, dppC-3, dppB-3, oppA-3
Mostly uncharacterized, incl. Cation/H+ exchanger, and LysE type translocator: kefB, trkA, HFX_RS00260, glyS, HFX_RS00270, HFX_RS19880, HFX_RS00310, rhtB, HFX_RS00655, tnpR, HFX_RS05630, recJ2, tp25
Mixed, incl. Cation/H+ exchanger, and Ion channel: kefB, trkA, HFX_RS00260, glyS, HFX_RS00270
Proteasome: psmR, psmA, psmB, psmR-2, psmA-2
Mixed, incl. LysE type translocator, and EamA-like transporter family: rhtB, HFX_RS00655, tnpR, HFX_RS05630, recJ2, tp25
Mixed, incl. Zinc/iron permease, and Aromatic amino acid beta-eliminating lyase/threonine aldolase: HFX_RS00025, HFX_RS00030, tnaA, arsR-9, HFX_RS05220, thiJ
Amino acid transport, and ABC transporter, permease: livK, livK-2, livH-6, livM-5, livG-6, livF-6, HFX_RS14325, livK-3, livH-3, livM-3, livG-3, livF-3, HFX_RS19720, azlC, HFX_RS12305, HFX_RS11335, glnQ, glnP, glnH, ctaA, pepP, livJ-2, livF, livG, livM, livH
Amino acid transport, and ABC transporter, permease: livK, livK-2, livH-6, livM-5, livG-6, livF-6, HFX_RS14325, livK-3, livH-3, livM-3, livG-3, livF-3, livJ-2, livF, livG, livM, livH
Amino acid transport, and Periplasmic binding protein domain: livK-2, livH-6, livM-5, livG-6, livF-6, livK-3, livH-3, livM-3, livG-3, livF-3, livF, livM
Branched-chain amino acid transport, and Amino acid transport: livH-3, livM-3, livG-3, livF-3, livF, livM
Amino acid transport: livK-2, livH-6, livM-5, livG-6, livF-6
Mixed, incl. COX15/CtaA family, and Amino acid transmembrane transport: HFX_RS11335, glnQ, glnP, glnH, ctaA, pepP
Mixed, incl. Amidohydrolase-related, and ABC transporter, permease: HFX_RS00810, HFX_RS00815, ssnA, HFX_RS01350, HFX_RS01365, manC, HFX_RS02580, pnp, rbsC2, rbsC2-2, rbsA, HFX_RS07225, acyP, HFX_RS07240, HFX_RS12890, ush, HFX_RS08980, HFX_RS08975, HFX_RS08965, hutI, ssnA-2, HFX_RS08945, HFX_RS14720, HFX_RS14725
Mixed, incl. Amidohydrolase-related, and MOSC domain: HFX_RS00810, HFX_RS00815, ssnA, HFX_RS02580, pnp, HFX_RS08980, HFX_RS08975, HFX_RS08965, hutI, ssnA-2, HFX_RS08945
Mixed, incl. MOSC domain, and Putative esterase: HFX_RS02580, HFX_RS08980, HFX_RS08975, HFX_RS08965, hutI, HFX_RS08945
5-methylthioadenosine deaminase activity, and Purine salvage: HFX_RS00810, HFX_RS00815, ssnA, pnp, ssnA-2
